di-trans,poly-cis-undecaprenyl phosphate biosynthesis

Organism: Synechococcus sp. PCC 11901
Source: CyanoCyc_PCC11901 (gene list; steps from MetaCyc) (computationally predicted pathway/genome database)

Identifier: PWY-5785
Synonyms: di-trans; poly-cis-undecaprenyl phosphate biosynthesis
Pathway class: Lipid Anchor Biosynthesis; Polyprenyl Biosynthesis
Part of: polyisoprenoid biosynthesis (E. coli)
Linked pathways: di-trans,octa-cis-undecaprenyl phosphate -> enterobacterial common antigen biosynthesis; (2E,6E)-farnesyl diphosphate -> trans, trans-farnesyl diphosphate biosynthesis
Expected taxonomic range: Bacteria

Reactions in order:
1. (2E,6E)-farnesyl diphosphate + 8 3-methylbut-3-en-1-yl diphosphate => di-trans,octa-cis-undecaprenyl diphosphate + 8 diphosphate (EC 2.5.1.31; RXN-8999)
2. di-trans,octa-cis-undecaprenyl diphosphate + H2O => H+ + di-trans,octa-cis-undecaprenyl phosphate + phosphate (EC 3.6.1.27; UNDECAPRENYL-DIPHOSPHATASE-RXN; location: periplasm (sensu Gram-negative Bacteria), cytosol)

Genes (2): FEK30_RS04545, FEK30_RS05365
